Lipopolysaccharide biosynthesis in Limoniibacter endophyticus

Class: Bacterial outer membrane biogenesis. Proteins placed by automatic annotation (unreviewed entries).

Member: 3-deoxy-8-phosphooctulonate synthase (EC 2.5.1.55). Genes: kdsA (GCM10010136_04470, A0A8J3GFI9)
  D-arabinose 5-phosphate + phosphoenolpyruvate + H2O = 3-deoxy-alpha-D-manno-2-octulosonate-8-phosphate + phosphate [RHEA:14053]
